A KEGG organism pathway
Organism: Parachlamydia acanthamoebae (Prokaryotes > Bacteria > Chlamydiota > Parachlamydia)
The steps and any description are KEGG's general ones. This genome's genes are matched to them by orthology.

## Reactions
L-Selenocysteine => L-Alanine + Hydrogen selenide. L-Selenocysteine + Reduced acceptor <=> Hydrogen selenide + L-Alanine + Acceptor (R03599, EC 4.4.1.16). Catalysed by cysteine desulfurase / selenocysteine lyase: PUV_04860.
L-Selenocystathionine => Selenohomocysteine. L-Selenocystathionine + H2O <=> Selenohomocysteine + Ammonia + Pyruvate (R04941, EC 4.4.1.13). Catalysed by cysteine-S-conjugate beta-lyase: metC (PUV_18690).
L-Selenomethionine => Selenomethionyl-tRNA(Met). ATP + L-Selenomethionine + tRNA(Met) <=> AMP + Diphosphate + Selenomethionyl-tRNA(Met) (R04773, EC 6.1.1.10). Catalysed by methionyl-tRNA synthetase: metG (PUV_18630).
Selenite => Hydrogen selenide. Hydrogen selenide + 3 NADP+ + 3 H2O <=> Selenite + 3 NADPH + 5 H+ (R03596, EC 1.8.1.9). Catalysed by thioredoxin reductase (NADPH): trxB (PUV_20230).
Methylselenic acid => Methaneselenol. 2 NADPH + 2 H+ + Methylselenic acid <=> 2 NADP+ + 2 H2O + Methaneselenol (R09372, EC 1.8.1.9). Catalysed by thioredoxin reductase (NADPH): trxB.

The pathway described above: Selenocompound metabolism - Parachlamydia acanthamoebae
KEGG pathway puv00450
Class: Metabolism > Metabolism of other amino acids
